EMBL GEMs Thioalkalivibrio thiocyanoxidans ARh2: Pentose phosphate pathway
Organism: Thioalkalivibrio thiocyanoxidans ARh2
7 reactions and 5 genes.
The model file names no subsystems; reactions are grouped by the subsystem or pathway that their identifiers have in BiGG, VMH, KEGG or MetaCyc, so a group may be only a fragment of its pathway.

1. Glucose 6 phosphate isomerase (G6PI), EC 5.3.1.9
   D-Glucose 6-phosphate <-> Beta D glucose 6 phosphate  (cytosol)
   Genes: WP_019624769.1

2. Ribose-5-phosphate isomerase (RPI), EC 5.3.1.6
   Alpha-D-Ribose 5-phosphate <-> D-Ribulose 5-phosphate  (cytosol)
   Genes: WP_019623673.1

3. Ribulose 5-phosphate 3-epimerase (RPE), EC 5.1.3.1
   D-Ribulose 5-phosphate <-> D-Xylulose 5-phosphate  (cytosol)
   Genes: WP_018864541.1

4. Transketolase (TKT1), EC 2.2.1.1
   Alpha-D-Ribose 5-phosphate + D-Xylulose 5-phosphate <-> Glyceraldehyde 3-phosphate + Sedoheptulose 7-phosphate  (cytosol)
   Genes: WP_019623999.1

5. Transketolase (TKT2), EC 2.2.1.1
   D-Erythrose 4-phosphate + D-Xylulose 5-phosphate <-> D-Fructose 6-phosphate + Glyceraldehyde 3-phosphate  (cytosol)
   Genes: WP_019623999.1

6. Phosphofructokinase (s7p) (PFK_3), EC 2.7.1.11
   ATP + Sedoheptulose 7-phosphate -> ADP + H+ + Sedoheptulose 1,7-bisphosphate  (cytosol)
   Genes: WP_019623816.1

7. Sedoheptulose 1,7-bisphosphate D-glyceraldehyde-3-phosphate-lyase (FBA3), EC 4.1.2.13
   Sedoheptulose 1,7-bisphosphate <-> Dihydroxyacetone phosphate + D-Erythrose 4-phosphate  (cytosol)